Organism: Rattus norvegicus (translated from human by orthology)

Regulation collected from pathway and interaction resources:
- A0A0G2JSI8 regulates transcription of [this gene product] [HTRIdb; PMID 20610535]
- Foxp3 regulates transcription of [this gene product] [HTRIdb; PMID 20554955]

Target: Lrrc2
Identifier: F7F213